Organism: Prasinoderma coloniale
Source: MapMan bin assignment (PLAZA 5.0)

COMPASS trimethylation complex (3):
PRCOL_00005022 PRCOL_00000885 PRCOL_00001849

Class-I methyltransferase activities (6):
PRCOL_00001232 PRCOL_00000299 PRCOL_00006086 PRCOL_00005758 PRCOL_00006753 PRCOL_00002866

Class-II methyltransferase (3):
PRCOL_00002940, PRCOL_00004438, PRCOL_00006742

Class-III methyltransferase (1):
PRCOL_00001206

AOD group demethylase activities (1):
PRCOL_00000133

JmjC group demethylase activities (7):
PRCOL_00002305, PRCOL_00001297, PRCOL_00001780, PRCOL_00006314, PRCOL_00000836, PRCOL_00001660, PRCOL_00006664

MapMan bin: Chromatin organisation > post-translational histone modification > histone lysine methylation
Identifier: 12.3.3
Parent bin: Chromatin organisation > post-translational histone modification
Child terms with annotated genes: Chromatin organisation > post-translational histone modification > histone lysine methylation > COMPASS histone trimethylation complex (3); Chromatin organisation > post-translational histone modification > histone lysine methylation > class-I histone methyltransferase activities (6); Chromatin organisation > post-translational histone modification > histone lysine methylation > class-II histone methyltransferase (ASH) (3); Chromatin organisation > post-translational histone modification > histone lysine methylation > class-III histone methyltransferase (Trithorax) (1); Chromatin organisation > post-translational histone modification > histone lysine methylation > AOD group histone demethylase activities (1); Chromatin organisation > post-translational histone modification > histone lysine methylation > JmjC group histone demethylase activities (7)
